Organism: Brachypodium distachyon
Source: MapMan bin assignment (PLAZA 5.0)

Genes assigned to this bin (1):
- LOC100822912 (cytochrome c oxidase assembly protein COX11, mitochondrial)

MapMan bin: Cellular respiration > oxidative phosphorylation > cytochrome c oxidase complex > accessory assembly components > component COX11
Identifier: 2.4.5.2.1
Parent bin: Cellular respiration > oxidative phosphorylation > cytochrome c oxidase complex > accessory assembly components
